AGORA2 Methylobacterium mesophilicum SR1 6 6: Glycerophospholipid metabolism (part 2 of 2)
Organism: Methylobacterium mesophilicum SR1 6 6
180 reactions and 23 genes.
Reactions are grouped by the subsystem they have in other AGORA2 strains.

reaction | equation | compartment | EC | gene rule | PMID
PSDAI17: anteisoheptadecanoyl-phosphatidylserine decarboxylase | proton + Phosphatidylserine (14-methyl-hexadecanoyl, anteiso-C17) -> Carbon dioxide + Phosphatidylethanolamine (14-methyl-hexadecanoyl, anteiso-C17) | cytoplasm | 4.1.1.65 | g.32388.CDS.689 or g.32388.CDS.3266 | -
G3PATI14: isotetradecanoyl-glycerol-3-phosphate O-acyltransferase | Glycerol 3-phosphate + proton + fa1coa,Iso-C14:0 CoA Isotetradecanoyl-CoA -> 1-isotetradecanoyl-sn-glycerol 3-phosphate (12-methyl-tridecanoyl, iso-C14) + Coenzyme A | cytoplasm | 2.3.1.15 | g.32388.CDS.37 and g.32388.CDS.634 | -
ACOAAGPATI14: isotetradecanoyl-1-acylglycerol-3-phosphate O-acyltransferase | 1-isotetradecanoyl-sn-glycerol 3-phosphate (12-methyl-tridecanoyl, iso-C14) + fa1coa,Iso-C14:0 CoA Isotetradecanoyl-CoA -> Coenzyme A + proton + 1,2-diisotetradecanoyl-sn-glycerol 3-phosphate (12-methyl-tridecanoyl, iso-C14) | cytoplasm | 2.3.1.51 | g.32388.CDS.1889 or g.32388.CDS.2120 or g.32388.CDS.3164 or g.32388.CDS.2666 | -
DASYNI14: isotetradecanoyl-phosphatidate cytidylyltransferase | CTP + proton + 1,2-diisotetradecanoyl-sn-glycerol 3-phosphate (12-methyl-tridecanoyl, iso-C14) -> CDP-1,2-diisotetradecanoylglycerol (12-methyl-tridecanoyl, iso-C14) + Diphosphate | cytoplasm | 2.7.7.41 | g.32388.CDS.1992 | -
PGSAI14: isotetradecanoyl-CDPdiacylglycerolsn-glycerol-3-phosphate 3-phosphatidyltransferase | CDP-1,2-diisotetradecanoylglycerol (12-methyl-tridecanoyl, iso-C14) + Glycerol 3-phosphate -> CMP + proton + Phosphatidylglycerophosphate (12-methyltridecanoyl, iso-C14) | cytoplasm | 2.7.8.5 | g.32388.CDS.1923 | -
PSSAI14: isotetradecanoyl-CDPdiacylglycerol-serine O-phosphatidyltransferase | CDP-1,2-diisotetradecanoylglycerol (12-methyl-tridecanoyl, iso-C14) + L-serine -> CMP + proton + Phosphatidylserine (12-methyl-tridecanoyl, iso-C14) | cytoplasm | 2.7.8.8 | g.32388.CDS.3163 | -
PSDI14: isotetradecanoyl-phosphatidylserine decarboxylase | proton + Phosphatidylserine (12-methyl-tridecanoyl, iso-C14) -> Carbon dioxide + Phosphatidylethanolamine (12-methyl-tridecanoyl, iso-C14) | cytoplasm | 4.1.1.65 | g.32388.CDS.689 or g.32388.CDS.3266 | -
G3PATI15: isopentadecanoyl-glycerol-3-phosphate O-acyltransferase | Glycerol 3-phosphate + proton + fa3coa,Iso-C15:0 CoA Isopentadecanoyl-CoA -> 1-isopentadecanoyl-sn-glycerol 3-phosphate (13-methyl-tetradecanoyl, iso-C15) + Coenzyme A | cytoplasm | 2.3.1.15 | g.32388.CDS.37 and g.32388.CDS.634 | -
ACOAAGPATI15: isopentadecanoyl-1-acylglycerol-3-phosphate O-acyltransferase | 1-isopentadecanoyl-sn-glycerol 3-phosphate (13-methyl-tetradecanoyl, iso-C15) + fa3coa,Iso-C15:0 CoA Isopentadecanoyl-CoA -> Coenzyme A + proton + 1,2-diisopentadecanoyl-sn-glycerol 3-phosphate (13-methyl-tetradecanoyl, iso-C15) | cytoplasm | 2.3.1.51 | g.32388.CDS.2120 or g.32388.CDS.2666 or g.32388.CDS.3164 or g.32388.CDS.1889 | -
DASYNI15: isopentadecanoyl-phosphatidate cytidylyltransferase | CTP + proton + 1,2-diisopentadecanoyl-sn-glycerol 3-phosphate (13-methyl-tetradecanoyl, iso-C15) -> CDP-1,2-diisopentadecanoylglycerol (13-methyl-tetradecanoyl, iso-C15) + Diphosphate | cytoplasm | 2.7.7.41 | g.32388.CDS.1992 | -
PGSAI15: isopentadecanoyl-CDPdiacylglycerolsn-glycerol-3-phosphate 3-phosphatidyltransferase | CDP-1,2-diisopentadecanoylglycerol (13-methyl-tetradecanoyl, iso-C15) + Glycerol 3-phosphate -> CMP + proton + Phosphatidylglycerophosphate (13-methyltetradecanoyl, iso-C15) | cytoplasm | 2.7.8.5 | g.32388.CDS.1923 | -
PSSAI15: isopentadecanoyl-CDPdiacylglycerol-serine O-phosphatidyltransferase | CDP-1,2-diisopentadecanoylglycerol (13-methyl-tetradecanoyl, iso-C15) + L-serine -> CMP + proton + Phosphatidylserine (13-methyl-tetradecanoyl, iso-C15) | cytoplasm | 2.7.8.8 | g.32388.CDS.3163 | -
PSDI15: isopentadecanoyl-phosphatidylserine decarboxylase | proton + Phosphatidylserine (13-methyl-tetradecanoyl, iso-C15) -> Carbon dioxide + Phosphatidylethanolamine (13-methyl-tetradecanoyl, iso-C15) | cytoplasm | 4.1.1.65 | g.32388.CDS.689 or g.32388.CDS.3266 | -
G3PATI16: isohexadecanoyl-glycerol-3-phosphate O-acyltransferase | Glycerol 3-phosphate + proton + fa6coa,Iso-C16:0 CoA Isohexadecanoyl-CoA -> 1-isohexadecanoyl-sn-glycerol 3-phosphate (14-methyl-pentadecanoyl, iso-C16) + Coenzyme A | cytoplasm | 2.3.1.15 | g.32388.CDS.37 and g.32388.CDS.634 | -
ACOAAGPATI16: isohexadecanoyl-1-acylglycerol-3-phosphate O-acyltransferase | 1-isohexadecanoyl-sn-glycerol 3-phosphate (14-methyl-pentadecanoyl, iso-C16) + fa6coa,Iso-C16:0 CoA Isohexadecanoyl-CoA -> Coenzyme A + proton + 1,2-diisohexadecanoyl-sn-glycerol 3-phosphate (14-methyl-pentadecanoyl, iso-C16) | cytoplasm | 2.3.1.51 | g.32388.CDS.2120 or g.32388.CDS.2666 or g.32388.CDS.3164 or g.32388.CDS.1889 | -
DASYNI16: isohexadecanoyl-phosphatidate cytidylyltransferase | CTP + proton + 1,2-diisohexadecanoyl-sn-glycerol 3-phosphate (14-methyl-pentadecanoyl, iso-C16) -> CDP-1,2-diisohexadecanoylglycerol (14-methyl-pentadecanoyl, iso-C16) + Diphosphate | cytoplasm | 2.7.7.41 | g.32388.CDS.1992 | -
PGSAI16: isohexadecanoyl-CDPdiacylglycerolsn-glycerol-3-phosphate 3-phosphatidyltransferase | CDP-1,2-diisohexadecanoylglycerol (14-methyl-pentadecanoyl, iso-C16) + Glycerol 3-phosphate -> CMP + proton + Phosphatidylglycerophosphate (14-methylpentadecanoyl, iso-C16) | cytoplasm | 2.7.8.5 | g.32388.CDS.1923 | -
PSSAI16: isohexadecanoyl-CDPdiacylglycerol-serine O-phosphatidyltransferase | CDP-1,2-diisohexadecanoylglycerol (14-methyl-pentadecanoyl, iso-C16) + L-serine -> CMP + proton + Phosphatidylserine (14-methyl-pentadecanoyl, iso-C16) | cytoplasm | 2.7.8.8 | g.32388.CDS.3163 | -
PSDI16: isohexadecanoyl-phosphatidylserine decarboxylase | proton + Phosphatidylserine (14-methyl-pentadecanoyl, iso-C16) -> Carbon dioxide + Phosphatidylethanolamine (14-methyl-pentadecanoyl, iso-C16) | cytoplasm | 4.1.1.65 | g.32388.CDS.3266 or g.32388.CDS.689 | -
G3PATI17: isoheptadecanoyl-glycerol-3-phosphate O-acyltransferase | Glycerol 3-phosphate + fa11coa, Iso-C17:0 CoA Isoheptadecanoyl-CoA -> 1-isoheptadecanoyl-sn-glycerol 3-phosphate (15-methyl-hexadecanoyl, iso-C17) + Coenzyme A | cytoplasm | 2.3.1.15 | g.32388.CDS.634 and g.32388.CDS.37 | -
ACOAAGPATI17: isoheptadecanoyl-1-acylglycerol-3-phosphate O-acyltransferase | 1-isoheptadecanoyl-sn-glycerol 3-phosphate (15-methyl-hexadecanoyl, iso-C17) + fa11coa, Iso-C17:0 CoA Isoheptadecanoyl-CoA -> Coenzyme A + 1,2-diisoheptadecanoyl-sn-glycerol 3-phosphate (15-methyl-hexadecanoyl, iso-C17) | cytoplasm | 2.3.1.51 | g.32388.CDS.1889 or g.32388.CDS.2120 or g.32388.CDS.3164 or g.32388.CDS.2666 | -
DASYNI17: isoheptadecanoyl-phosphatidate cytidylyltransferase | CTP + proton + 1,2-diisoheptadecanoyl-sn-glycerol 3-phosphate (15-methyl-hexadecanoyl, iso-C17) -> CDP-1,2-diisoheptadecanoylglycerol (15-methyl-hexadecanoyl, iso-C17) + Diphosphate | cytoplasm | 2.7.7.41 | g.32388.CDS.1992 | -
PGSAI17: isoheptadecanoyl-CDPdiacylglycerolsn-glycerol-3-phosphate 3-phosphatidyltransferase | CDP-1,2-diisoheptadecanoylglycerol (15-methyl-hexadecanoyl, iso-C17) + Glycerol 3-phosphate -> CMP + proton + Phosphatidylglycerophosphate (15-methyl-hexadecanoyl, iso-C17) | cytoplasm | 2.7.8.5 | g.32388.CDS.1923 | -
PGPPI17: isoheptadecanoyl-Phosphatidylglycerophosphate phosphohydrolase | Water + Phosphatidylglycerophosphate (15-methyl-hexadecanoyl, iso-C17) -> Phosphatidylglycerol (15-methyl-hexadecanoyl, iso-C17) + hydrogenphosphate | cytoplasm | 3.1.3.27 | - | -
PSSAI17: isoheptadecanoyl-CDPdiacylglycerol-serine O-phosphatidyltransferase | CDP-1,2-diisoheptadecanoylglycerol (15-methyl-hexadecanoyl, iso-C17) + L-serine -> CMP + proton + Phosphatidylserine (15-methyl-hexadecanoyl, iso-C17) | cytoplasm | 2.7.8.8 | g.32388.CDS.3163 | -
PSDI17: isoheptadecanoyl-phosphatidylserine decarboxylase | proton + Phosphatidylserine (15-methyl-hexadecanoyl, iso-C17) -> Carbon dioxide + Phosphatidylethanolamine (15-methyl-hexadecanoyl, iso-C17) | cytoplasm | 4.1.1.65 | g.32388.CDS.3266 or g.32388.CDS.689 | -
G3PD1: Glycerol-3-Phosphate Dehydrogenase (NAD) | Glycerol 3-phosphate + Nicotinamide adenine dinucleotide <-> Dihydroxyacetone phosphate + proton + Nicotinamide adenine dinucleotide - reduced | cytoplasm | 1.1.1.94 | g.32388.CDS.4132 or g.32388.CDS.4132 | -
ALKP: Alkaline Phosphatase | Dihydroxyacetone phosphate + Water -> glycerone + hydrogenphosphate | cytoplasm | 3.1.3.1 | g.32388.CDS.5781 | -
G3PD2: glycerol-3-phosphate dehydrogenase (NADP) | Glycerol 3-phosphate + Nicotinamide adenine dinucleotide phosphate -> Dihydroxyacetone phosphate + proton + Nicotinamide adenine dinucleotide phosphate - reduced | cytoplasm | 1.1.1.94 | g.32388.CDS.4132 or g.32388.CDS.4132 | -
G3PD5: glycerol-3-phosphate dehydrogenase (ubiquinone-8) | Glycerol 3-phosphate + Ubiquinone-8 -> Dihydroxyacetone phosphate + Ubiquinol-8 | cytoplasm | 1.1.99.5 | g.32388.CDS.4870 | -
G3PD6: glycerol-3-phosphate dehydrogenase (menaquinone-8) | Glycerol 3-phosphate + Menaquinone 8 -> Dihydroxyacetone phosphate + Menaquinol 8 | cytoplasm | 1.1.99.5 | g.32388.CDS.4870 | -
G3PD7: glycerol-3-phosphate dehydrogenase (demethylmenaquinone-8) | 2-Demethylmenaquinone 8 + Glycerol 3-phosphate -> 2-Demethylmenaquinol 8 + Dihydroxyacetone phosphate | cytoplasm | 1.1.99.5 | g.32388.CDS.4870 | -
G3PD8i: glycerol 3 phosphate dehydrogenase FAD irreversible | Flavin adenine dinucleotide oxidized + Glycerol 3-phosphate -> Dihydroxyacetone phosphate + Flavin adenine dinucleotide reduced | cytoplasm | - | g.32388.CDS.4870 | -
PSSA180: Phosphatidylserine syntase (n-C18:0) | CDP-1,2-dioctadecanoylglycerol + L-serine -> CMP + proton + phosphatidylserine (dioctadecanoyl, n-C18:0) | cytoplasm | 2.7.8.8 | g.32388.CDS.3163 | -
PSD180: Phosphatidylserine decarboxylase (n-C18:0) | proton + phosphatidylserine (dioctadecanoyl, n-C18:0) -> Carbon dioxide + phosphatidylethanolamine (dioctadecanoyl, n-C18:0) | cytoplasm | 4.1.1.65 | g.32388.CDS.3266 or g.32388.CDS.689 | -
CHCOAL: 6-carboxyhexanoate-CoA ligase | ATP + Coenzyme A + Pimelate -> AMP + Pimeloyl-CoA + Diphosphate | cytoplasm | 6.2.1.14 | - | -
DAGK120: diacylglycerol kinase (n-C12:0) | 1,2-Diacyl-sn-glycerol (didodecanoyl, n-C12:0) + ATP -> ADP + proton + 1,2-didodecanoyl-sn-glycerol 3-phosphate | cytoplasm | 2.7.1.107 | g.32388.CDS.2741 | -
DAGK140: diacylglycerol kinase (n-C14:0) | 1,2-Diacyl-sn-glycerol (ditetradecanoyl, n-C14:0) + ATP -> ADP + proton + 1,2-ditetradecanoyl-sn-glycerol 3-phosphate | cytoplasm | 2.7.1.107 | g.32388.CDS.2741 | -
DAGK141: diacylglycerol kinase (n-C14:1) | 1,2-Diacyl-sn-glycerol (ditetradec-7-enoyl, n-C14:1) + ATP -> ADP + proton + 1,2-ditetradec-7-enoyl-sn-glycerol 3-phosphate | cytoplasm | 2.7.1.107 | g.32388.CDS.2741 | -
DAGK160: diacylglycerol kinase (n-C16:0) | 1,2-Diacyl-sn-glycerol (dihexadecanoyl, n-C16:0) + ATP -> ADP + proton + 1,2-dihexadecanoyl-sn-glycerol 3-phosphate | cytoplasm | 2.7.1.107 | g.32388.CDS.2741 | -
DAGK161: diacylglycerol kinase (n-C16:1) | 1,2-Diacyl-sn-glycerol (dihexadec-9-enoyl, n-C16:1) + ATP -> ADP + proton + 1,2-dihexadec-9-enoyl-sn-glycerol 3-phosphate | cytoplasm | 2.7.1.107 | g.32388.CDS.2741 | -
DAGK180: diacylglycerol kinase (n-C18:0) | 1,2-Diacyl-sn-glycerol (dioctadecanoyl, n-C18:0) + ATP -> ADP + proton + 1,2-dioctadecanoyl-sn-glycerol 3-phosphate | cytoplasm | 2.7.1.107 | g.32388.CDS.2741 | -
DAGK181: diacylglycerol kinase (n-C18:1) | 1,2-Diacyl-sn-glycerol (dioctadec-11-enoyl, n-C18:1) + ATP -> ADP + proton + 1,2-dioctadec-11-enoyl-sn-glycerol 3-phosphate | cytoplasm | 2.7.1.107 | g.32388.CDS.2741 | -
GPDDA1: Glycerophosphodiester Phosphodiesterase (Glycerophosphocholine) | sn-Glycero-3-phosphocholine + Water -> Choline + Glycerol 3-phosphate + proton | cytoplasm | 3.1.4.2, 3.1.4.46 | g.32388.CDS.4216 or g.32388.CDS.2814 | -
IAHDGK: anteisoheptadecanoyl-Diacylglycerol kinase | 1,2-Dianteisoheptadecanoyl-sn-glycerol + ATP -> ADP + proton + 1,2-dianteisoheptadecanoyl-sn-glycerol 3-phosphate (14-methyl-hexadecanoyl, anteiso-C17) | cytoplasm | 2.7.1.107 | g.32388.CDS.2741 | -
IAPDGK: anteisopentadecanoyl-Diacylglycerol kinase | 1,2-Dianteisopentadecanoyl-sn-glycerol + ATP -> ADP + proton + 1,2-dianteisopentadecanoyl-sn-glycerol 3-phosphate (12-methyl-tetradecanoyl, anteiso-C15) | cytoplasm | 2.7.1.107 | g.32388.CDS.2741 | -
IHDGK: isoheptadecanoyl-Diacylglycerol kinase | 1,2-Diisoheptadecanoyl-sn-glycerol + ATP -> ADP + proton + 1,2-diisoheptadecanoyl-sn-glycerol 3-phosphate (15-methyl-hexadecanoyl, iso-C17) | cytoplasm | 2.7.1.107 | g.32388.CDS.2741 | -
IHXDGK: isohexadecanoyl-Diacylglycerol kinase | 1,2-Diisohexadecanoyl-sn-glycerol + ATP -> ADP + proton + 1,2-diisohexadecanoyl-sn-glycerol 3-phosphate (14-methyl-pentadecanoyl, iso-C16) | cytoplasm | 2.7.1.107 | g.32388.CDS.2741 | -
IPDGK: isopentadecanoyl-Diacylglycerol kinase | 1,2-Diisopentadecanoyl-sn-glycerol + ATP -> ADP + proton + 1,2-diisopentadecanoyl-sn-glycerol 3-phosphate (13-methyl-tetradecanoyl, iso-C15) | cytoplasm | 2.7.1.107 | g.32388.CDS.2741 | -
ITDGK: isotetradecanoyl-Diacylglycerol kinase | 1,2-Diisotetradecanoyl-sn-glycerol + ATP -> ADP + proton + 1,2-diisotetradecanoyl-sn-glycerol 3-phosphate (12-methyl-tridecanoyl, iso-C14) | cytoplasm | 2.7.1.107 | g.32388.CDS.2741 | -
LPLIPAL1E120: Lysophospholipase L1 (2-acylglycerophosphoethanolamine, n-C12:0) | 1-Acyl-sn-glycero-3-phosphoethanolamine (n-C12:0) + Water -> laurate + sn-Glycero-3-phosphoethanolamine + proton | cytoplasm | 3.1.1.5 | g.32388.CDS.3521 | -
GPDDA2: Glycerophosphodiester phosphodiesterase (Glycerophosphoethanolamine) | sn-Glycero-3-phosphoethanolamine + Water -> Ethanolamine + Glycerol 3-phosphate + proton | cytoplasm | 3.1.4.46 | g.32388.CDS.2814 or g.32388.CDS.4216 | -
LPLIPAL1E140: Lysophospholipase L1 (2-acylglycerophosphoethanolamine, n-C14:0) | 1-Acyl-sn-glycero-3-phosphoethanolamine (n-C14:0) + Water -> sn-Glycero-3-phosphoethanolamine + proton + tetradecanoate (n-C14:0) | cytoplasm | 3.1.1.5 | g.32388.CDS.3521 | -
LPLIPAL1E141: Lysophospholipase L1 (2-acylglycerophosphoethanolamine, n-C14:1) | 1-Acyl-sn-glycero-3-phosphoethanolamine (n-C14:1) + Water -> sn-Glycero-3-phosphoethanolamine + proton + tetradecenoate (n-C14:1) | cytoplasm | 3.1.1.5 | g.32388.CDS.3521 | -
LPLIPAL1E160: Lysophospholipase L1 (2-acylglycerophosphoethanolamine, n-C16:0) | 1-Acyl-sn-glycero-3-phosphoethanolamine (n-C16:0) + Water -> sn-Glycero-3-phosphoethanolamine + proton + Hexadecanoate (n-C16:0) | cytoplasm | 3.1.1.5 | g.32388.CDS.3521 | -
LPLIPAL1E161: Lysophospholipase L1 (2-acylglycerophosphoethanolamine, n-C16:1) | 1-Acyl-sn-glycero-3-phosphoethanolamine (n-C16:1) + Water -> sn-Glycero-3-phosphoethanolamine + proton + Hexadecenoate (n-C16:1) | cytoplasm | 3.1.1.5 | g.32388.CDS.3521 | -
LPLIPAL1E180: Lysophospholipase L1 (2-acylglycerophosphoethanolamine, n-C18:0) | 1-Acyl-sn-glycero-3-phosphoethanolamine (n-C18:0) + Water -> sn-Glycero-3-phosphoethanolamine + proton + octadecanoate (n-C18:0) | cytoplasm | 3.1.1.5 | g.32388.CDS.3521 | -
LPLIPAL1E181: Lysophospholipase L1 (2-acylglycerophosphoethanolamine, n-C18:1) | 1-Acyl-sn-glycero-3-phosphoethanolamine (n-C18:1) + Water -> sn-Glycero-3-phosphoethanolamine + proton + octadecenoate (n-C18:1) | cytoplasm | 3.1.1.5 | g.32388.CDS.3521 | -
LPLIPAL1G120: Lysophospholipase L1 (2-acylglycerophosphoglycerol, n-C12:0) | 1-Acyl-sn-glycero-3-phosphoglycerol (n-C12:0) + Water -> laurate + Glycerophosphoglycerol + proton | cytoplasm | 3.1.1.5 | g.32388.CDS.3521 | -
GPDDA4: Glycerophosphodiester phosphodiesterase (Glycerophosphoglycerol) | Glycerophosphoglycerol + Water -> Glycerol 3-phosphate + Glycerol + proton | cytoplasm | 3.1.4.46 | g.32388.CDS.2814 or g.32388.CDS.4216 | -
LPLIPAL1G140: Lysophospholipase L1 (2-acylglycerophosphoglycerol, n-C14:0) | 1-Acyl-sn-glycero-3-phosphoglycerol (n-C14:0) + Water -> Glycerophosphoglycerol + proton + tetradecanoate (n-C14:0) | cytoplasm | 3.1.1.5 | g.32388.CDS.3521 | -
LPLIPAL1G141: Lysophospholipase L1 (2-acylglycerophosphoglycerol, n-C14:1) | 1-Acyl-sn-glycero-3-phosphoglycerol (n-C14:1) + Water -> Glycerophosphoglycerol + proton + tetradecenoate (n-C14:1) | cytoplasm | 3.1.1.5 | g.32388.CDS.3521 | -
LPLIPAL1G160: Lysophospholipase L1 (2-acylglycerophosphoglycerol, n-C16:0) | 1-Acyl-sn-glycero-3-phosphoglycerol (n-C16:0) + Water -> Glycerophosphoglycerol + proton + Hexadecanoate (n-C16:0) | cytoplasm | 3.1.1.5 | g.32388.CDS.3521 | -
LPLIPAL1G161: Lysophospholipase L1 (2-acylglycerophosphoglycerol, n-C16:1) | 1-Acyl-sn-glycero-3-phosphoglycerol (n-C16:1) + Water -> Glycerophosphoglycerol + proton + Hexadecenoate (n-C16:1) | cytoplasm | 3.1.1.5 | g.32388.CDS.3521 | -
LPLIPAL1G180: Lysophospholipase L1 (2-acylglycerophosphoglycerol, n-C18:0) | 1-Acyl-sn-glycero-3-phosphoglycerol (n-C18:0) + Water -> Glycerophosphoglycerol + proton + octadecanoate (n-C18:0) | cytoplasm | 3.1.1.5 | g.32388.CDS.3521 | -
LPLIPAL1G181: Lysophospholipase L1 (2-acylglycerophosphoglycerol, n-C18:1) | 1-Acyl-sn-glycero-3-phosphoglycerol (n-C18:1) + Water -> Glycerophosphoglycerol + proton + octadecenoate (n-C18:1) | cytoplasm | 3.1.1.5 | g.32388.CDS.3521 | -
LPLIPAL2A120: Lysophospholipase L2 (2-acylglycerophosphotidate, n-C12:0) | 2-dodecanoyl-sn-glycerol 3-phosphate + Water -> laurate + Glycerol 3-phosphate + 2 proton | cytoplasm | 3.1.1.5 | g.32388.CDS.3521 | -
LPLIPAL2A140: Lysophospholipase L2 (2-acylglycerophosphotidate, n-C14:0) | 2-tetradecanoyl-sn-glycerol 3-phosphate + Water -> Glycerol 3-phosphate + 2 proton + tetradecanoate (n-C14:0) | cytoplasm | 3.1.1.5 | g.32388.CDS.3521 | -
LPLIPAL2A141: Lysophospholipase L2 (2-acylglycerophosphotidate, n-C14:1) | 2-tetradec-7-enoyl-sn-glycerol 3-phosphate + Water -> Glycerol 3-phosphate + 2 proton + tetradecenoate (n-C14:1) | cytoplasm | 3.1.1.5 | g.32388.CDS.3521 | -
LPLIPAL2A160: Lysophospholipase L2 (2-acylglycerophosphotidate, n-C16:0) | 2-hexadecanoyl-sn-glycerol 3-phosphate + Water -> Glycerol 3-phosphate + 2 proton + Hexadecanoate (n-C16:0) | cytoplasm | 3.1.1.5 | g.32388.CDS.3521 | -
LPLIPAL2A161: Lysophospholipase L2 (2-acylglycerophosphotidate, n-C16:1) | 2-hexadec-9-enoyl-sn-glycerol 3-phosphate + Water -> Glycerol 3-phosphate + 2 proton + Hexadecenoate (n-C16:1) | cytoplasm | 3.1.1.5 | g.32388.CDS.3521 | -
LPLIPAL2A180: Lysophospholipase L2 (2-acylglycerophosphotidate, n-C18:0) | 2-octadecanoyl-sn-glycerol 3-phosphate + Water -> Glycerol 3-phosphate + 2 proton + octadecanoate (n-C18:0) | cytoplasm | 3.1.1.5 | g.32388.CDS.3521 | -
LPLIPAL2A181: Lysophospholipase L2 (2-acylglycerophosphotidate, n-C18:1) | 2-octadec-11-enoyl-sn-glycerol 3-phosphate + Water -> Glycerol 3-phosphate + 2 proton + octadecenoate (n-C18:1) | cytoplasm | 3.1.1.5 | g.32388.CDS.3521 | -
LPLIPAL2E120: Lysophospholipase L2 (2-acylglycerophosphoethanolamine, n-C12:0) | 2-Acyl-sn-glycero-3-phosphoethanolamine (n-C12:0) + Water -> laurate + sn-Glycero-3-phosphoethanolamine + proton | cytoplasm | 3.1.1.5 | g.32388.CDS.3521 | -
LPLIPAL2E140: Lysophospholipase L2 (2-acylglycerophosphoethanolamine, n-C14:0) | 2-Acyl-sn-glycero-3-phosphoethanolamine (n-C14:0) + Water -> sn-Glycero-3-phosphoethanolamine + proton + tetradecanoate (n-C14:0) | cytoplasm | 3.1.1.5 | g.32388.CDS.3521 | -
LPLIPAL2E141: Lysophospholipase L2 (2-acylglycerophosphoethanolamine, n-C14:1) | 2-Acyl-sn-glycero-3-phosphoethanolamine (n-C14:1) + Water -> sn-Glycero-3-phosphoethanolamine + proton + tetradecenoate (n-C14:1) | cytoplasm | 3.1.1.5 | g.32388.CDS.3521 | -
LPLIPAL2E160: Lysophospholipase L2 (2-acylglycerophosphoethanolamine, n-C16:0) | 2-Acyl-sn-glycero-3-phosphoethanolamine (n-C16:0) + Water -> sn-Glycero-3-phosphoethanolamine + proton + Hexadecanoate (n-C16:0) | cytoplasm | 3.1.1.5 | g.32388.CDS.3521 | -
LPLIPAL2E161: Lysophospholipase L2 (2-acylglycerophosphoethanolamine, n-C16:1) | 2-Acyl-sn-glycero-3-phosphoethanolamine (n-C16:1) + Water -> sn-Glycero-3-phosphoethanolamine + proton + Hexadecenoate (n-C16:1) | cytoplasm | 3.1.1.5 | g.32388.CDS.3521 | -
LPLIPAL2E180: Lysophospholipase L2 (2-acylglycerophosphoethanolamine, n-C18:0) | 2-Acyl-sn-glycero-3-phosphoethanolamine (n-C18:0) + Water -> sn-Glycero-3-phosphoethanolamine + proton + octadecanoate (n-C18:0) | cytoplasm | 3.1.1.5 | g.32388.CDS.3521 | -
LPLIPAL2E181: Lysophospholipase L2 (2-acylglycerophosphoethanolamine, n-C18:1) | 2-Acyl-sn-glycero-3-phosphoethanolamine (n-C18:1) + Water -> sn-Glycero-3-phosphoethanolamine + proton + octadecenoate (n-C18:1) | cytoplasm | 3.1.1.5 | g.32388.CDS.3521 | -
LPLIPAL2G120: Lysophospholipase L2 (2-acylglycerophosphoglycerol, n-C12:0) | 2-Acyl-sn-glycero-3-phosphoglycerol (n-C12:0) + Water -> laurate + Glycerophosphoglycerol + proton | cytoplasm | 3.1.1.5 | g.32388.CDS.3521 | -
LPLIPAL2G140: Lysophospholipase L2 (2-acylglycerophosphoglycerol, n-C14:0) | 2-Acyl-sn-glycero-3-phosphoglycerol (n-C14:0) + Water -> Glycerophosphoglycerol + proton + tetradecanoate (n-C14:0) | cytoplasm | 3.1.1.5 | g.32388.CDS.3521 | -
LPLIPAL2G141: Lysophospholipase L2 (2-acylglycerophosphoglycerol, n-C14:1) | 2-Acyl-sn-glycero-3-phosphoglycerol (n-C14:1) + Water -> Glycerophosphoglycerol + proton + tetradecenoate (n-C14:1) | cytoplasm | 3.1.1.5 | g.32388.CDS.3521 | -
LPLIPAL2G160: Lysophospholipase L2 (2-acylglycerophosphoglycerol, n-C16:0) | 2-Acyl-sn-glycero-3-phosphoglycerol (n-C16:0) + Water -> Glycerophosphoglycerol + proton + Hexadecanoate (n-C16:0) | cytoplasm | 3.1.1.5 | g.32388.CDS.3521 | -
LPLIPAL2G161: Lysophospholipase L2 (2-acylglycerophosphoglycerol, n-C16:1) | 2-Acyl-sn-glycero-3-phosphoglycerol (n-C16:1) + Water -> Glycerophosphoglycerol + proton + Hexadecenoate (n-C16:1) | cytoplasm | 3.1.1.5 | g.32388.CDS.3521 | -
LPLIPAL2G180: Lysophospholipase L2 (2-acylglycerophosphoglycerol, n-C18:0) | 2-Acyl-sn-glycero-3-phosphoglycerol (n-C18:0) + Water -> Glycerophosphoglycerol + proton + octadecanoate (n-C18:0) | cytoplasm | 3.1.1.5 | g.32388.CDS.3521 | -
LPLIPAL2G181: Lysophospholipase L2 (2-acylglycerophosphoglycerol, n-C18:1) | 2-Acyl-sn-glycero-3-phosphoglycerol (n-C18:1) + Water -> Glycerophosphoglycerol + proton + octadecenoate (n-C18:1) | cytoplasm | 3.1.1.5 | g.32388.CDS.3521 | -
PETHCT: Phosphoethanolamine Cytidyltransferase | CTP + O-phosphonatoethanaminium(1-) + proton -> CDP-ethanolamine(1-) + Diphosphate | cytoplasm | 2.7.7.14 | g.32388.CDS.1355 | -